One subsystem of AGORA2 Lachnospiraceae nov ERR1204044, a genome-scale metabolic model of Lachnospiraceae nov ERR1204044, version 2.01: 18 reactions and 6 genes.
Reactions are grouped by the subsystem they have in other AGORA2 strains.

reaction | equation | compartment | EC | gene rule | PMID
Hydrolysis of L-alanyl-L-aspartate | L-alanyl-L-aspartate + H2O <=> L-alanine + L-aspartate | cytoplasm | 3.4.11.23 | ERR1204044.contigs.RAST.CDS.388 or ERR1204044.contigs.RAST.CDS.1783 or ERR1204044.contigs.RAST.CDS.821 or ERR1204044.contigs.RAST.CDS.1241 or ERR1204044.contigs.RAST.CDS.1273 or ERR1204044.contigs.RAST.CDS.462 | -
Hydrolysis of L-alanyl-L-glutamine | L-alanyl-L-glutamine + H2O <=> L-alanine + L-glutamine | cytoplasm | 3.4.11.23 | ERR1204044.contigs.RAST.CDS.388 or ERR1204044.contigs.RAST.CDS.1783 or ERR1204044.contigs.RAST.CDS.1241 or ERR1204044.contigs.RAST.CDS.821 or ERR1204044.contigs.RAST.CDS.1273 or ERR1204044.contigs.RAST.CDS.462 | -
Hydrolysis of L-alanyl-L-glutamate | L-alanyl-L-glutamate + H2O <=> L-alanine + L-glutamate | cytoplasm | 3.4.11.23 | ERR1204044.contigs.RAST.CDS.388 or ERR1204044.contigs.RAST.CDS.1783 or ERR1204044.contigs.RAST.CDS.1241 or ERR1204044.contigs.RAST.CDS.821 or ERR1204044.contigs.RAST.CDS.1273 or ERR1204044.contigs.RAST.CDS.462 | -
Hydrolysis of L-alanylglycine | L-alanylglycine + H2O <=> L-alanine + Glycine | cytoplasm | 3.4.11.23 | ERR1204044.contigs.RAST.CDS.388 or ERR1204044.contigs.RAST.CDS.1783 or ERR1204044.contigs.RAST.CDS.821 or ERR1204044.contigs.RAST.CDS.1241 or ERR1204044.contigs.RAST.CDS.1273 or ERR1204044.contigs.RAST.CDS.462 | -
Hydrolysis of L-alanyl-L-histidine | L-alanyl-L-histidine + H2O <=> L-alanine + L-histidine | cytoplasm | 3.4.11.23 | ERR1204044.contigs.RAST.CDS.388 or ERR1204044.contigs.RAST.CDS.1783 or ERR1204044.contigs.RAST.CDS.1241 or ERR1204044.contigs.RAST.CDS.821 or ERR1204044.contigs.RAST.CDS.1273 or ERR1204044.contigs.RAST.CDS.462 | -
Hydrolysis of L-alanyl-L-leucine | L-alanyl-L-leucine + H2O <=> L-alanine + L-leucine | cytoplasm | 3.4.11.23 | ERR1204044.contigs.RAST.CDS.388 or ERR1204044.contigs.RAST.CDS.1783 or ERR1204044.contigs.RAST.CDS.821 or ERR1204044.contigs.RAST.CDS.1241 or ERR1204044.contigs.RAST.CDS.1273 or ERR1204044.contigs.RAST.CDS.462 | -
Hydrolysis of L-alanyl-L-threonine | L-alanyl-L-threonine + H2O <=> L-alanine + L-threonine | cytoplasm | 3.4.11.23 | ERR1204044.contigs.RAST.CDS.388 or ERR1204044.contigs.RAST.CDS.1783 or ERR1204044.contigs.RAST.CDS.821 or ERR1204044.contigs.RAST.CDS.1241 or ERR1204044.contigs.RAST.CDS.1273 or ERR1204044.contigs.RAST.CDS.462 | -
Hydrolysis of L-methionyl-L-alanine | H2O + L-methionyl-L-alanine <=> L-alanine + L-methionine | cytoplasm | 3.4.11.23 | ERR1204044.contigs.RAST.CDS.388 or ERR1204044.contigs.RAST.CDS.1783 or ERR1204044.contigs.RAST.CDS.1241 or ERR1204044.contigs.RAST.CDS.821 or ERR1204044.contigs.RAST.CDS.1273 or ERR1204044.contigs.RAST.CDS.462 | -
Hydrolysis of Glycyl-L-methionine | Glycyl-L-methionine + H2O <=> Glycine + L-methionine | cytoplasm | 3.4.11.23 | ERR1204044.contigs.RAST.CDS.388 or ERR1204044.contigs.RAST.CDS.1783 or ERR1204044.contigs.RAST.CDS.1241 or ERR1204044.contigs.RAST.CDS.821 or ERR1204044.contigs.RAST.CDS.1273 or ERR1204044.contigs.RAST.CDS.462 | -
Hydrolysis of Glycyl-L-asparagine | Glycyl-L-asparagine + H2O <=> L-asparagine + Glycine | cytoplasm | 3.4.11.23 | ERR1204044.contigs.RAST.CDS.388 or ERR1204044.contigs.RAST.CDS.1783 or ERR1204044.contigs.RAST.CDS.1241 or ERR1204044.contigs.RAST.CDS.821 or ERR1204044.contigs.RAST.CDS.1273 or ERR1204044.contigs.RAST.CDS.462 | -
Hydrolysis of Glycyl-L-aspartate | Glycyl-L-aspartate + H2O <=> L-aspartate + Glycine | cytoplasm | 3.4.11.23 | ERR1204044.contigs.RAST.CDS.388 or ERR1204044.contigs.RAST.CDS.1783 or ERR1204044.contigs.RAST.CDS.821 or ERR1204044.contigs.RAST.CDS.1241 or ERR1204044.contigs.RAST.CDS.1273 or ERR1204044.contigs.RAST.CDS.462 | -
Hydrolysis of Glycyl-L-glutamine | Glycyl-L-glutamine + H2O <=> L-glutamine + Glycine | cytoplasm | 3.4.11.23 | ERR1204044.contigs.RAST.CDS.388 or ERR1204044.contigs.RAST.CDS.1783 or ERR1204044.contigs.RAST.CDS.1241 or ERR1204044.contigs.RAST.CDS.821 or ERR1204044.contigs.RAST.CDS.1273 or ERR1204044.contigs.RAST.CDS.462 | -
Hydrolysis of Glycyl-L-glutamate | Glycyl-L-glutamate + H2O <=> L-glutamate + Glycine | cytoplasm | 3.4.11.23 | ERR1204044.contigs.RAST.CDS.388 or ERR1204044.contigs.RAST.CDS.1783 or ERR1204044.contigs.RAST.CDS.821 or ERR1204044.contigs.RAST.CDS.1241 or ERR1204044.contigs.RAST.CDS.1273 or ERR1204044.contigs.RAST.CDS.462 | -
Hydrolysis of Glycylleucine | Glycylleucine + H2O <=> Glycine + L-leucine | cytoplasm | 3.4.11.2 | ERR1204044.contigs.RAST.CDS.388 or ERR1204044.contigs.RAST.CDS.1783 or ERR1204044.contigs.RAST.CDS.1241 or ERR1204044.contigs.RAST.CDS.821 or ERR1204044.contigs.RAST.CDS.1273 or ERR1204044.contigs.RAST.CDS.462 | -
Hydrolysis of Glycylphenylalanine | Glycylphenylalanine + H2O <=> Glycine + L-phenylalanine | cytoplasm | 3.4.11.2 | ERR1204044.contigs.RAST.CDS.388 or ERR1204044.contigs.RAST.CDS.1783 or ERR1204044.contigs.RAST.CDS.1241 or ERR1204044.contigs.RAST.CDS.821 or ERR1204044.contigs.RAST.CDS.1273 or ERR1204044.contigs.RAST.CDS.462 | -
Hydrolysis of Prolylglycine | Glycylproline + H2O <=> Glycine + L-proline | cytoplasm | 3.4.13.18 | ERR1204044.contigs.RAST.CDS.388 or ERR1204044.contigs.RAST.CDS.1783 or ERR1204044.contigs.RAST.CDS.1241 or ERR1204044.contigs.RAST.CDS.821 or ERR1204044.contigs.RAST.CDS.1273 or ERR1204044.contigs.RAST.CDS.462 | -
Hydrolysis of Glycyl-L-tyrosine | Glycyl-L-tyrosine + H2O <=> Glycine + L-tyrosine | cytoplasm | 3.4.11.23 | ERR1204044.contigs.RAST.CDS.388 or ERR1204044.contigs.RAST.CDS.1783 or ERR1204044.contigs.RAST.CDS.821 or ERR1204044.contigs.RAST.CDS.1241 or ERR1204044.contigs.RAST.CDS.1273 or ERR1204044.contigs.RAST.CDS.462 | -
Gly-Cys aminopeptidase | Gly-Cys + H2O => L-cysteine + Glycine | cytoplasm | - | ERR1204044.contigs.RAST.CDS.388 or ERR1204044.contigs.RAST.CDS.1783 or ERR1204044.contigs.RAST.CDS.1241 or ERR1204044.contigs.RAST.CDS.821 or ERR1204044.contigs.RAST.CDS.1273 or ERR1204044.contigs.RAST.CDS.462 | -

Genes: ERR1204044.contigs.RAST.CDS.388, ERR1204044.contigs.RAST.CDS.1783, ERR1204044.contigs.RAST.CDS.821, ERR1204044.contigs.RAST.CDS.1241, ERR1204044.contigs.RAST.CDS.1273, ERR1204044.contigs.RAST.CDS.462

Subsystem: Peptide metabolism